Tricarboxylic acid cycle in Brachionus plicatilis

Class: Carbohydrate metabolism. Proteins placed by automatic annotation (unreviewed entries).

Sub-pathway: isocitrate from oxaloacetate
Step 1 of 2: citrate synthase (unknown stereospecificity) (EC 2.3.3.16); citrate (Si)-synthase (EC 2.3.3.1). Genes: BpHYR1_005118 (A0A3M7SNV9)
  oxaloacetate + acetyl-CoA + H2O = citrate + CoA + H(+) [RHEA:16845]
Step 2 of 2: aconitate hydratase (EC 4.2.1.3). Genes: BpHYR1_053749 (A0A3M7R8D7)
  citrate = D-threo-isocitrate [RHEA:10336]

Sub-pathway: succinate from succinyl-CoA (ligase route)
Step 1 of 1: succinate--CoA ligase (ADP-forming) (EC 6.2.1.5); succinate--CoA ligase (GDP-forming) (EC 6.2.1.4). Genes: BpHYR1_007885 (A0A3M7RDE6), BpHYR1_031619 (A0A3M7S4L5)
  succinate + ATP + CoA = succinyl-CoA + ADP + phosphate [RHEA:17661]
  GTP + succinate + CoA = succinyl-CoA + GDP + phosphate [RHEA:22120]
Step 1 of 1: succinate--CoA ligase (GDP-forming) (EC 6.2.1.4). Genes: BpHYR1_015585 (A0A3M7PRC7)
  GTP + succinate + CoA = succinyl-CoA + GDP + phosphate [RHEA:22120]

Sub-pathway: fumarate from succinate (eukaryal route)
Step 1 of 1: succinate dehydrogenase (EC 1.3.5.1). Genes: BpHYR1_047474 (A0A3M7QEF2), BpHYR1_014957 (A0A3M7QT14), BpHYR1_047752 (A0A3M7T869)
  a quinone + succinate = fumarate + a quinol [RHEA:40523]

Not placed at a step:
Other members. Genes: BpHYR1_038485 (A0A3M7PXN1)
